EMBL GEMs Aquimarina muelleri DSM 19832: Histidine metabolism
Organism: Aquimarina muelleri DSM 19832
17 reactions and 18 genes.
The model file names no subsystems; reactions are grouped by the subsystem or pathway that their identifiers have in BiGG, VMH, KEGG or MetaCyc, so a group may be only a fragment of its pathway.

reaction | equation | compartment | EC | gene rule | PMID
Allantoate amidinohydrolase  reversible | Allantoate + H2O <-> (-)-Ureidoglycolate + Urea | cytosol | 3.5.3.4 | - | -
Phosphoribosylpyrophosphate synthetase | ATP + Alpha-D-Ribose 5-phosphate <-> AMP + H+ + 5-Phospho-alpha-D-ribose 1-diphosphate | cytosol | 2.7.6.1 | WP_027411546.1 or WP_027412864.1 | -
ATP phosphoribosyltransferase | ATP + 5-Phospho-alpha-D-ribose 1-diphosphate -> Diphosphate + 1-(5-Phosphoribosyl)-ATP | cytosol | 2.4.2.17 | WP_027411154.1 | -
Phosphoribosyl-ATP pyrophosphatase | H2O + 1-(5-Phosphoribosyl)-ATP -> H+ + Diphosphate + 1-(5-Phosphoribosyl)-AMP | cytosol | 3.6.1.31 | WP_027411146.1 or WP_027411153.1 | -
Phosphoribosyl-AMP cyclohydrolase | H2O + 1-(5-Phosphoribosyl)-AMP -> 1-(5-Phosphoribosyl)-5-[(5-phosphoribosylamino)methylideneamino]imidazole-4-carboxamide | cytosol | 3.5.4.19 | WP_027411146.1 or WP_027411153.1 | -
1-(5-phosphoribosyl)-5-[(5-phosphoribosylamino)methylideneamino)imidazole-4-carboxamide isomerase | 1-(5-Phosphoribosyl)-5-[(5-phosphoribosylamino)methylideneamino]imidazole-4-carboxamide <-> 5-[(5-phospho-1-deoxyribulos-1-ylamino)methylideneamino]-1-(5-phosphoribosyl)imidazole-4-carboxamide | cytosol | 5.3.1.16 | WP_027411148.1 | -
Imidazole-glycerol-3-phosphate synthase | L-Glutamine + 5-[(5-phospho-1-deoxyribulos-1-ylamino)methylideneamino]-1-(5-phosphoribosyl)imidazole-4-carboxamide -> 5-Amino-1-(5-Phospho-D-ribosyl)imidazole-4-carboxamide + D-erythro-1-(Imidazol-4-yl)glycerol 3-phosphate + L-Glutamate + H+ | cytosol | 4.1.3.- | WP_027411147.1 or WP_027414284.1 or (WP_027411147.1 and WP_027414284.1) | -
Imidazoleglycerol-phosphate dehydratase | D-erythro-1-(Imidazol-4-yl)glycerol 3-phosphate -> H2O + 3-(Imidazol-4-yl)-2-oxopropyl phosphate | cytosol | 4.2.1.19 | WP_027411151.1 | -
Histidinol-phosphate transaminase | L-Glutamate + 3-(Imidazol-4-yl)-2-oxopropyl phosphate -> 2-Oxoglutarate + L-Histidinol phosphate | cytosol | 2.6.1.9 | WP_027411152.1 | -
Histidinol-phosphatase | H2O + L-Histidinol phosphate -> L-Histidinol + Phosphate | cytosol | 3.1.3.15 | WP_027411151.1 | -
Histidinol dehydrogenase | H2O + L-Histidinol + 2 NAD+ -> 3 H+ + L-Histidine + 2 NADH | cytosol | 1.1.1.23 | WP_027411153.1 | -
Histidase r | L-Histidine -> Ammonium + Urocanate | cytosol | 4.3.1.3 | WP_027412520.1 or WP_027413179.1 | -
Urocanase | H2O + Urocanate -> 4-Imidazolone-5-propanoate | cytosol | 4.2.1.49 | WP_027413181.1 | -
Imidazolonepropionase | H2O + 4-Imidazolone-5-propanoate -> H+ + N-Formimidoyl-L-glutamate | cytosol | 3.5.2.7 | WP_027413180.1 or WP_027413847.1 | -
Formimidoylglutamase | H+ + H2O + N-Formimidoyl-L-glutamate -> L-Glutamate + Formamide | cytosol | 3.5.3.8 | WP_027413099.1 | -
FORGLUIH | 2 H+ + H2O + N-Formimidoyl-L-glutamate -> Ammonia + N-Formyl-L-glutamate | cytosol | 3.5.3.13 | WP_027413183.1 | -
N-Formyl-L-glutamate amidohydrolase | H2O + N-Formyl-L-glutamate -> Formate + L-Glutamate + 2 H+ | cytosol | 3.5.1.68 | WP_027413182.1 | -